UDP-alpha-D-glucuronate biosynthesis in Ceraceosorus bombacis

Class: Nucleotide-sugar biosynthesis. Proteins placed by automatic annotation (unreviewed entries).

Sub-pathway: UDP-alpha-D-glucuronate from UDP-alpha-D-glucose
Step 1 of 1: UDP-glucose 6-dehydrogenase (EC 1.1.1.22). Genes: A0A0N7LAU2, A0A0P1B8B5
  UDP-alpha-D-glucose + 2 NAD(+) + H2O = UDP-alpha-D-glucuronate + 2 NADH + 3 H(+) [RHEA:23596]
